Organism: Aaosphaeria arxii CBS 175.79. Proteins placed by automatic annotation (unreviewed entries).

Sub-pathway: protein N(6)-(lipoyl)lysine from octanoyl-[acyl-carrier-protein]
Step 1 of 2: lipoyl(octanoyl) transferase (EC 2.3.1.181). Genes: BU24DRAFT_417945 (A0A6A5YCJ1)
  octanoyl-[ACP] + L-lysyl-[protein] = N(6)-octanoyl-L-lysyl-[protein] + holo-[ACP] + H(+) [RHEA:17665]
Step 2 of 2: lipoyl synthase (EC 2.8.1.8). Genes: BU24DRAFT_417430 (A0A6A5Y996)
  [[Fe-S] cluster scaffold protein carrying a second [4Fe-4S](2+) cluster] + N(6)-octanoyl-L-lysyl-[protein] + 2 oxidized [2Fe-2S]-[ferredoxin] + 2 S-adenosyl-L-methionine + 4 H(+) = [[Fe-S] cluster scaffold protein] + N(6)-[(R)-dihydrolipoyl]-L-lysyl-[protein] + 4 Fe(3+) + 2 hydrogen sulfide + 2 5'-deoxyadenosine + 2 L-methionine + 2 reduced [2Fe-2S]-[ferredoxin] [RHEA:16585]

Pathway: protein lipoylation via endogenous pathway (protein modification) in Aaosphaeria arxii CBS 175.79.
